Pathway: Cationic antimicrobial peptide (CAMP) resistance - Streptomyces fagopyri
KEGG pathway sfy01503
Organism: Streptomyces fagopyri (Prokaryotes > Bacteria > Actinomycetota > Streptomyces)
The steps and any description are KEGG's general ones. This genome's genes are matched to them by orthology.
Only part of this genome's gene assignments is listed here.
Class: Human Diseases > Drug resistance: antimicrobial

[Interactions and regulation (reference wiring, genes placed by orthology)]
  GFH48_03735 [prtC] inhibits LL-37.

[Genes]
  GFH48_03735: calcium-binding protein [K01406; EC 3.4.24.40]
